EMBL GEMs Microbacterium yannicii PS01: Membrane Lipid Metabolism
Organism: Microbacterium yannicii PS01
49 reactions and 16 genes.
The model file names no subsystems; reactions are grouped by the subsystem or pathway that their identifiers have in BiGG, VMH, KEGG or MetaCyc, so a group may be only a fragment of its pathway.

1. Acyl-CoA dehydrogenase (butanoyl-CoA), EC 1.3.99.3
   Butanoyl-CoA + Flavin adenine dinucleotide oxidized <-> Crotonoyl-CoA + Flavin adenine dinucleotide reduced  (cytosol)
   Genes: WP_019181424.1

2. 3-hydroxyacyl-CoA dehydratase (3-hydroxybutanoyl-CoA), EC 4.2.1.55
   (S)-3-Hydroxybutanoyl-CoA <-> Crotonoyl-CoA + H2O  (cytosol)
   Genes: WP_019179391.1 or WP_019180636.1 or WP_019181426.1 or WP_051008134.1

3. Acyl-CoA dehydrogenase (hexanoyl-CoA), EC 1.3.99.3
   Flavin adenine dinucleotide oxidized + Hexanoyl-CoA (n-C6:0CoA) <-> Flavin adenine dinucleotide reduced + Trans-Hex-2-enoyl-CoA  (cytosol)
   Genes: WP_019181424.1

4. 3-hydroxyacyl-CoA dehydratase (3-hydroxyhexanoyl-CoA), EC 4.2.1.74
   (S)-3-Hydroxyhexanoyl-CoA <-> H2O + Trans-Hex-2-enoyl-CoA  (cytosol)
   Genes: WP_019179391.1 or WP_019179400.1 or WP_019180636.1 or WP_019181426.1 or WP_051008134.1

5. Acyl-CoA dehydrogenase (octanoyl-CoA), EC 1.3.99.3
   Flavin adenine dinucleotide oxidized + Octanoyl-CoA (n-C8:0CoA) <-> Flavin adenine dinucleotide reduced + Trans-Oct-2-enoyl-CoA  (cytosol)

6. 3-hydroxyacyl-CoA dehydratase (3-hydroxyoctanoyl-CoA), EC 4.2.1.74
   (S)-3-Hydroxyoctanoyl-CoA <-> H2O + Trans-Oct-2-enoyl-CoA  (cytosol)
   Genes: WP_019179391.1 or WP_019179400.1 or WP_019180636.1 or WP_019181426.1 or WP_051008134.1

7. Acyl-CoA dehydrogenase (dodecanoyl-CoA), EC 1.3.99.3
   Dodecanoyl-CoA (n-C12:0CoA) + Flavin adenine dinucleotide oxidized -> Trans-Dodec-2-enoyl-CoA + Flavin adenine dinucleotide reduced  (cytosol)

8. 3-hydroxyacyl-CoA dehydratase (3-hydroxydodecanoyl-CoA), EC 4.2.1.74
   (S)-3-Hydroxydodecanoyl-CoA <-> Trans-Dodec-2-enoyl-CoA + H2O  (cytosol)
   Genes: WP_019179391.1 or WP_019180636.1 or WP_019181426.1 or WP_051008134.1

9. Acyl-CoA dehydrogenase (tetradecanoyl-CoA), EC 1.3.99.3
   Flavin adenine dinucleotide oxidized + Tetradecanoyl-CoA (n-C14:0CoA) <-> Flavin adenine dinucleotide reduced + Trans-Tetradec-2-enoyl-CoA  (cytosol)

10. 3-cis-2-trans-enoyl-CoA isomerase, EC 5.3.3.8
   Tetradecenoyl-CoA (n-C14:1CoA) <-> Trans-Tetradec-2-enoyl-CoA  (cytosol)
   Genes: WP_019179391.1 or WP_051008134.1

11. 3-hydroxyacyl-CoA dehydratase (3-hydroxytetradecanoyl-CoA), EC 4.2.1.74
   (S)-3-Hydroxytetradecanoyl-CoA <-> H2O + Trans-Tetradec-2-enoyl-CoA  (cytosol)
   Genes: WP_019179391.1 or WP_019179400.1 or WP_019180636.1 or WP_019181426.1 or WP_051008134.1

12. 3-cis-2-trans-enoyl-CoA isomerase, EC 5.3.3.8
   Hexadecenoyl-CoA (n-C16:1CoA) <-> Trans-Hexadec-2-enoyl-CoA  (cytosol)
   Genes: WP_019179391.1 or WP_051008134.1

13. 3-hydroxyacyl-CoA dehydratase (3-hydroxyhexadecanoyl-CoA), EC 4.2.1.74
   (S)-3-Hydroxyhexadecanoyl-CoA <-> H2O + Trans-Hexadec-2-enoyl-CoA  (cytosol)
   Genes: WP_019179391.1 or WP_019179400.1 or WP_019180636.1 or WP_019181426.1 or WP_051008134.1

14. 3-cis-2-trans-enoyl-CoA isomerase, EC 5.3.3.8
   Octadecenoyl-CoA (n-C18:1CoA) <-> Trans-Octadec-2-enoyl-CoA  (cytosol)
   Genes: WP_019179391.1 or WP_051008134.1

15. 3-hydroxyacyl-CoA dehydratase (3-hydroxyoctadecanoyl-CoA), EC 4.2.1.134
   (S)-3-Hydroxyoctadecanoyl-CoA <-> H2O + Trans-Octadec-2-enoyl-CoA  (cytosol)
   Genes: WP_019179391.1 or WP_019180636.1 or WP_051008134.1

16. Acetyl-CoA C-acetyltransferase, EC 2.3.1.9
   2 Acetyl-CoA <-> Acetoacetyl-CoA + Coenzyme A  (cytosol)
   Genes: WP_019179902.1 or WP_019180026.1 or WP_019180907.1 or WP_019181419.1

17. 3-hydroxyacyl-CoA dehydrogenase (acetoacetyl-CoA), EC 1.1.1.35
   Acetoacetyl-CoA + H+ + Nicotinamide adenine dinucleotide - reduced <-> (S)-3-Hydroxybutanoyl-CoA + Nicotinamide adenine dinucleotide  (cytosol)
   Genes: WP_019179392.1 or WP_019180636.1

18. 3-hydroxyacyl-CoA dehydrogenase (acetoacetyl-CoA), EC 1.1.1.35
   (S)-3-Hydroxybutanoyl-CoA + Nicotinamide adenine dinucleotide -> Acetoacetyl-CoA + H+ + Nicotinamide adenine dinucleotide - reduced  (cytosol)
   Genes: WP_019180636.1 or WP_019181395.1

19. 3-ketoacyl-CoA thiolase, EC 2.3.1.9
   Acetoacetyl-CoA + Coenzyme A -> 2 Acetyl-CoA  (cytosol)
   Genes: WP_019181419.1

20. Acetyl-CoA C-acyltransferase (butanoyl-CoA) (r), EC 2.3.1.9
   Acetyl-CoA + Butanoyl-CoA <-> 3-Oxohexanoyl-CoA + Coenzyme A  (cytosol)
   Genes: WP_019180026.1 or WP_019181419.1

21. 3-hydroxyacyl-CoA dehydrogenase (3-oxohexanoyl-CoA), EC 1.1.1.35
   3-Oxohexanoyl-CoA + H+ + Nicotinamide adenine dinucleotide - reduced <-> (S)-3-Hydroxyhexanoyl-CoA + Nicotinamide adenine dinucleotide  (cytosol)
   Genes: WP_019179392.1 or WP_019180636.1

22. 3-hydroxyacyl-CoA dehydrogenase (3-oxohexanoyl-CoA), EC 1.1.1.35
   (S)-3-Hydroxyhexanoyl-CoA + Nicotinamide adenine dinucleotide -> 3-Oxohexanoyl-CoA + H+ + Nicotinamide adenine dinucleotide - reduced  (cytosol)
   Genes: WP_019180636.1 or WP_019181395.1

23. Acetyl-CoA C-acyltransferase (hexanoyl-CoA) (r), EC 2.3.1.9
   Acetyl-CoA + Hexanoyl-CoA (n-C6:0CoA) <-> 3-Oxooctanoyl-CoA + Coenzyme A  (cytosol)
   Genes: WP_019180026.1 or WP_019181419.1

24. 3-hydroxyacyl-CoA dehydrogenase (3-oxooctanoyl-CoA), EC 1.1.1.35
   3-Oxooctanoyl-CoA + H+ + Nicotinamide adenine dinucleotide - reduced <-> (S)-3-Hydroxyoctanoyl-CoA + Nicotinamide adenine dinucleotide  (cytosol)
   Genes: WP_019179392.1 or WP_019180636.1

25. 3-hydroxyacyl-CoA dehydrogenase (3-oxooctanoyl-CoA), EC 1.1.1.35
   (S)-3-Hydroxyoctanoyl-CoA + Nicotinamide adenine dinucleotide -> 3-Oxooctanoyl-CoA + H+ + Nicotinamide adenine dinucleotide - reduced  (cytosol)
   Genes: WP_019180636.1 or WP_019181395.1

26. Acetyl-CoA C-acyltransferase (octanoyl-CoA) (r), EC 2.3.1.9
   Acetyl-CoA + Octanoyl-CoA (n-C8:0CoA) <-> 3-Oxodecanoyl-CoA + Coenzyme A  (cytosol)
   Genes: WP_019180026.1 or WP_019181419.1

27. 3-hydroxyacyl-CoA dehydrogenase (3-oxodecanoyl-CoA), EC 1.1.1.35
   3-Oxodecanoyl-CoA + H+ + Nicotinamide adenine dinucleotide - reduced <-> (S)-3-Hydroxydecanoyl-CoA + Nicotinamide adenine dinucleotide  (cytosol)
   Genes: WP_019179392.1 or WP_019180636.1

28. 3-hydroxyacyl-CoA dehydratase (3-hydroxydecanoyl-CoA), EC 4.2.1.74
   (S)-3-Hydroxydecanoyl-CoA <-> Trans-Dec-2-enoyl-CoA + H2O  (cytosol)
   Genes: WP_019179391.1 or WP_019179400.1 or WP_019180636.1 or WP_019181426.1 or WP_051008134.1

29. 3-hydroxyacyl-CoA dehydrogenase (3-oxodecanoyl-CoA), EC 1.1.1.35
   (S)-3-Hydroxydecanoyl-CoA + Nicotinamide adenine dinucleotide -> 3-Oxodecanoyl-CoA + H+ + Nicotinamide adenine dinucleotide - reduced  (cytosol)
   Genes: WP_019180636.1 or WP_019181395.1

30. Acetyl-CoA C-acyltransferase (dodecanoyl-CoA) (r), EC 2.3.1.9
   Acetyl-CoA + Dodecanoyl-CoA (n-C12:0CoA) <-> 3-Oxotetradecanoyl-CoA + Coenzyme A  (cytosol)
   Genes: WP_019180026.1 or WP_019181419.1

31. 3-hydroxyacyl-CoA dehydrogenase (3-oxotetradecanoyl-CoA), EC 1.1.1.35
   3-Oxotetradecanoyl-CoA + H+ + Nicotinamide adenine dinucleotide - reduced <-> (S)-3-Hydroxytetradecanoyl-CoA + Nicotinamide adenine dinucleotide  (cytosol)
   Genes: WP_019179392.1 or WP_019180636.1

32. 3-hydroxyacyl-CoA dehydrogenase (3-oxotetradecanoyl-CoA), EC 1.1.1.35
   (S)-3-Hydroxytetradecanoyl-CoA + Nicotinamide adenine dinucleotide -> 3-Oxotetradecanoyl-CoA + H+ + Nicotinamide adenine dinucleotide - reduced  (cytosol)
   Genes: WP_019180636.1 or WP_019181395.1

33. Acetyl-CoA C-acyltransferase (tetradecanoyl-CoA) (r), EC 2.3.1.9
   Acetyl-CoA + Tetradecanoyl-CoA (n-C14:0CoA) <-> 3-Oxohexadecanoyl-CoA + Coenzyme A  (cytosol)
   Genes: WP_019180026.1 or WP_019181419.1

34. 3-hydroxyacyl-CoA dehydrogenase (3-oxohexadecanoyl-CoA), EC 1.1.1.35
   3-Oxohexadecanoyl-CoA + H+ + Nicotinamide adenine dinucleotide - reduced <-> (S)-3-Hydroxyhexadecanoyl-CoA + Nicotinamide adenine dinucleotide  (cytosol)
   Genes: WP_019179392.1 or WP_019180636.1

35. 3-hydroxyacyl-CoA dehydrogenase (3-oxohexadecanoyl-CoA), EC 1.1.1.35
   (S)-3-Hydroxyhexadecanoyl-CoA + Nicotinamide adenine dinucleotide -> 3-Oxohexadecanoyl-CoA + H+ + Nicotinamide adenine dinucleotide - reduced  (cytosol)
   Genes: WP_019180636.1 or WP_019181395.1

36. Acetyl-CoA acyltransferase (hexadecanoyl-CoA), (r)
   3-Oxooctadecanoyl-CoA + Coenzyme A <-> Acetyl-CoA + Palmitoyl-CoA (n-C16:0CoA)  (cytosol)
   Genes: WP_019181419.1

37. Acetyl-CoA carboxylase, EC 6.4.1.2
   Acetyl-CoA + ATP + Bicarbonate -> ADP + H+ + Malonyl-CoA + Phosphate  (cytosol)

38. Malonyl-CoA-ACP transacylase, EC 2.3.1.86
   Acyl carrier protein + Malonyl-CoA <-> Coenzyme A + Malonyl-[acyl-carrier protein]  (cytosol)
   Genes: WP_019182108.1

39. Fatty acid biosynthesis (n-C12:0)
   Acetoacetyl-ACP + 14 H+ + 4 Malonyl-[acyl-carrier protein] + 10 Nicotinamide adenine dinucleotide phosphate - reduced -> 4 Acyl carrier protein + 4 CO2 + Dodecanoyl-ACP (n-C12:0ACP) + 5 H2O + 10 Nicotinamide adenine dinucleotide phosphate  (cytosol)

40. Acetyl-CoA ACP transacylase, EC 2.3.1.86
   Acyl carrier protein + Acetyl-CoA <-> Acetyl-ACP + Coenzyme A  (cytosol)
   Genes: WP_019182111.1 or WP_040569064.1

41. Beta-ketoacyl-ACP synthase, EC 2.3.1.86
   Acetyl-ACP + H+ + Malonyl-[acyl-carrier protein] -> Acyl carrier protein + Acetoacetyl-ACP + CO2  (cytosol)
   Genes: WP_019182111.1

42. 3-hydroxy-myristoyl-ACP synthesis
   Dodecanoyl-ACP (n-C12:0ACP) + 2 H+ + Malonyl-[acyl-carrier protein] + Nicotinamide adenine dinucleotide phosphate - reduced -> (R)-3-Hydroxytetradecanoyl-[acyl-carrier protein] + Acyl carrier protein + CO2 + Nicotinamide adenine dinucleotide phosphate  (cytosol)
   Genes: WP_019180051.1 and WP_019182111.1

43. Beta-ketoacyl-ACP synthase (2), EC 2.3.1.180
   Acetyl-CoA + H+ + Malonyl-[acyl-carrier protein] -> Acetoacetyl-ACP + CO2 + Coenzyme A  (cytosol)
   Genes: WP_019182111.1 or WP_040569064.1

44. Malonyl-ACP decarboxylase, EC 4.1.1.87
   H+ + Malonyl-[acyl-carrier protein] -> Acetyl-ACP + CO2  (cytosol)
   Genes: WP_019182111.1

45. Acetyl-CoA C-acyltransferase (decanoyl-CoA) (r), EC 2.3.1.9
   3-Oxododecanoyl-CoA + Coenzyme A -> Acetyl-CoA + Decanoyl-CoA (n-C10:0CoA)  (cytosol)
   Genes: WP_019180026.1 or WP_019181419.1

46. 3-hydroxyacyl-CoA dehydrogenase (3-oxododecanoyl-CoA), EC 1.1.1.35
   3-Oxododecanoyl-CoA + H+ + Nicotinamide adenine dinucleotide - reduced <-> (S)-3-Hydroxydodecanoyl-CoA + Nicotinamide adenine dinucleotide  (cytosol)
   Genes: WP_019179392.1 or WP_019180636.1

47. 3-hydroxyacyl-CoA dehydrogenase (3-oxododecanoyl-CoA), EC 1.1.1.35
   (S)-3-Hydroxydodecanoyl-CoA + Nicotinamide adenine dinucleotide -> 3-Oxododecanoyl-CoA + H+ + Nicotinamide adenine dinucleotide - reduced  (cytosol)
   Genes: WP_019180636.1 or WP_019181395.1

48. 3-hydroxyacyl-CoA dehydrogenase (3-oxooctadecanoyl-CoA), peroxisomal, EC 1.1.1.35
   3-Oxooctadecanoyl-CoA + H+ + Nicotinamide adenine dinucleotide - reduced <-> (S)-3-Hydroxyoctadecanoyl-CoA + Nicotinamide adenine dinucleotide  (cytosol)
   Genes: WP_019179392.1 or WP_019180636.1

49. 3-hydroxyacyl-CoA dehydrogenase (3-oxooctadecanoyl-CoA), EC 1.1.1.35
   (S)-3-Hydroxyoctadecanoyl-CoA + Nicotinamide adenine dinucleotide -> 3-Oxooctadecanoyl-CoA + H+ + Nicotinamide adenine dinucleotide - reduced  (cytosol)
   Genes: WP_019180636.1